Heme synthesis in Peptostreptococcus anaerobius 653 L
Subsystem of AGORA2 Peptostreptococcus anaerobius 653 L, a genome-scale metabolic model of Peptostreptococcus anaerobius 653 L, version 2.01. It holds 4 reactions and 4 genes.
Reactions are grouped by the subsystem they have in other AGORA2 strains.

1. Coproporphyrinogen Oxidase (O2 Required) (CPPPGO), EC 1.3.3.3
   Coproporphyrinogen III + 2 proton + O2 -> 2 Carbon dioxide + 2 Water + Protoporphyrinogen IX  (cytoplasm)
   Genes: hemW

2. Porphobilinogen Synthase (PPBNGS), EC 4.2.1.24
   2 5-Amino-4-oxopentanoate -> 2 Water + proton + Porphobilinogen  (cytoplasm)
   Genes: hemB

3. Hydroxymethylbilane Synthase (HMBS), EC 2.5.1.61, 4.3.1.8
   Water + 4 Porphobilinogen -> Hydroxymethylbilane + 4 Ammonium  (cytoplasm)
   Genes: hemC

4. Uroporphyrinogen-Iii Synthase (UPP3S), EC 4.2.1.75
   Hydroxymethylbilane -> Water + Uroporphyrinogen III  (cytoplasm)
   Genes: cobA